A KEGG organism pathway
Organism: Anopheles maculipalpis (Eukaryotes > Animals > Insects > Diptera)
Genes are placed on KEGG's reference pathway by orthology. The organism may not use every step.
Only part of this genome's gene assignments is listed here.

[Reaction sequence 1]
Step 1: Pyruvate + Thiamin diphosphate => 2-(alpha-Hydroxyethyl)thiamine diphosphate. Pyruvate + Thiamin diphosphate <=> 2-(alpha-Hydroxyethyl)thiamine diphosphate + CO2 (R00014, EC 1.2.4.1). Catalysed by pyruvate dehydrogenase E1 component subunit alpha: 126558220, 126562347; pyruvate dehydrogenase E1 component subunit beta: Pdhb (126556191).
Step 2: 2-(alpha-Hydroxyethyl)thiamine diphosphate + Enzyme N6-(lipoyl)lysine <=> [Dihydrolipoyllysine-residue acetyltransferase] S-acetyldihydrolipoyllysine + Thiamin diphosphate (R03270, EC 1.2.4.1). Catalysed by pyruvate dehydrogenase E1 component subunit alpha: 126558220, 126562347; pyruvate dehydrogenase E1 component subunit beta: Pdhb.
Step 3: [Dihydrolipoyllysine-residue acetyltransferase] S-acetyldihydrolipoyllysine => Acetyl-CoA + Enzyme N6-(dihydrolipoyl)lysine. Acetyl-CoA + Enzyme N6-(dihydrolipoyl)lysine <=> CoA + [Dihydrolipoyllysine-residue acetyltransferase] S-acetyldihydrolipoyllysine (R02569, EC 2.3.1.12). Catalysed by pyruvate dehydrogenase E2 component (dihydrolipoyllysine-residue acetyltransferase): muc (126564532).
* Alternative to steps 1-3: Pyruvate => Acetyl-CoA. Pyruvate + CoA + NAD+ <=> Acetyl-CoA + CO2 + NADH + H+ (R00209, EC 1.2.1.104). Catalysed by pyruvate dehydrogenase E1 component subunit alpha: 126558220, 126562347; pyruvate dehydrogenase E1 component subunit beta: Pdhb; dihydrolipoyl dehydrogenase: 126568145; pyruvate dehydrogenase E2 component (dihydrolipoyllysine-residue acetyltransferase): muc.
Step 4: Enzyme N6-(dihydrolipoyl)lysine <=> Enzyme N6-(lipoyl)lysine. Enzyme N6-(dihydrolipoyl)lysine + NAD+ <=> Enzyme N6-(lipoyl)lysine + NADH + H+ (R07618, EC 1.8.1.4). Catalysed by dihydrolipoyl dehydrogenase: 126568145.

[Reaction sequence 2]
Step 1: Glycine + Lipoylprotein <=> [Protein]-S8-aminomethyldihydrolipoyllysine + CO2 (R03425, EC 1.4.4.2). Catalysed by glycine cleavage system P protein (glycine dehydrogenase): 126556924.
Step 2: [Protein]-S8-aminomethyldihydrolipoyllysine + Tetrahydrofolate <=> Dihydrolipoylprotein + 5,10-Methylenetetrahydrofolate + Ammonia (R04125, EC 2.1.2.10). Catalysed by glycine cleavage system T protein (aminomethyltransferase): 126558155.
Step 3: Dihydrolipoylprotein <=> Lipoylprotein. Dihydrolipoylprotein + NAD+ <=> Lipoylprotein + NADH + H+ (R03815, EC 1.8.1.4). Catalysed by dihydrolipoyl dehydrogenase: 126568145.
Step 4: From the substrate of step 2: Glycine + Tetrahydrofolate => Ammonia + 5,10-Methylenetetrahydrofolate. Glycine + Tetrahydrofolate + NAD+ <=> 5,10-Methylenetetrahydrofolate + Ammonia + CO2 + NADH + H+ (R01221, EC 1.4.1.27). Catalysed by glycine cleavage system P protein (glycine dehydrogenase): 126556924; dihydrolipoyl dehydrogenase: 126568145; glycine cleavage system T protein (aminomethyltransferase): 126558155; glycine cleavage system H protein: ppl (126563179).

[Reaction sequence 3]
Step 1: Octanoyl-[acp] => [Glycine cleavage system H]-N6-octanoyl-L-lysine. Octanoyl-[acp] + Glycine cleavage system H <=> [Glycine cleavage system H]-N6-octanoyl-L-lysine + Acyl-carrier protein (R12428, EC 2.3.1.181). Catalysed by lipoyl(octanoyl) transferase 2: 126560087, 126560098.
Step 2: [Glycine cleavage system H]-N6-octanoyl-L-lysine => Dihydrolipoylprotein. [Glycine cleavage system H]-N6-octanoyl-L-lysine + [Fe-S] cluster scaffold protein carrying a [4Fe-4S]2+ cluster + 2 S-Adenosyl-L-methionine + 2 Reduced [2Fe-2S] ferredoxin + 8 H+ <=> Dihydrolipoylprotein + [Fe-S] cluster scaffold protein + 2 Hydrogen sulfide + 4 Fe2+ + 2 L-Methionine + 2 5'-Deoxyadenosine + 2 Oxidized [2Fe-2S] ferredoxin (R12424, EC 2.8.1.8). Catalysed by lipoyl synthase: Las (126567433).
Step 3: Dihydrolipoylprotein => Enzyme N6-(dihydrolipoyl)lysine. Dihydrolipoylprotein + Lipoyl-carrier protein E2 <=> Glycine cleavage system H + Enzyme N6-(dihydrolipoyl)lysine (R12432, EC 2.3.1.204). Catalysed by lipoyltransferase 1: Lipt1 (126568245).

[Reaction sequence 4]
Step 1: Octanoyl-[acp] => [Lipoyl-carrier protein E2]-N6-octanoyl-L-lysine. Octanoyl-[acp] + Lipoyl-carrier protein E2 <=> [Lipoyl-carrier protein E2]-N6-octanoyl-L-lysine + Acyl-carrier protein (R12427, EC 2.3.1.181). Catalysed by lipoyltransferase 1: Lipt1.
Step 2: [Lipoyl-carrier protein E2]-N6-octanoyl-L-lysine => Enzyme N6-(dihydrolipoyl)lysine. [Lipoyl-carrier protein E2]-N6-octanoyl-L-lysine + [Fe-S] cluster scaffold protein carrying a [4Fe-4S]2+ cluster + 2 S-Adenosyl-L-methionine + 2 Reduced [2Fe-2S] ferredoxin + 8 H+ <=> Enzyme N6-(dihydrolipoyl)lysine + [Fe-S] cluster scaffold protein + 2 Hydrogen sulfide + 4 Fe2+ + 2 L-Methionine + 2 5'-Deoxyadenosine + 2 Oxidized [2Fe-2S] ferredoxin (R12423, EC 2.8.1.8). Catalysed by lipoyl synthase: Las.
Step 3: From the substrate of step 1: Octanoyl-[acp] => [Glycine cleavage system H]-N6-octanoyl-L-lysine. Reaction R12428 (126560087, 126560098), as in step 1 of reaction sequence 3.
Step 4: [Glycine cleavage system H]-N6-octanoyl-L-lysine => Dihydrolipoylprotein. Reaction R12424 (Las), as in step 2 of reaction sequence 3.

[Further reactions]
* Links Enzyme N6-(dihydrolipoyl)lysine + 2-Methylpropanoyl-CoA and [Dihydrolipoyllysine-residue (2-methylpropanoyl)transferase] S-(2-methylpropanoyl)dihydrolipoyllysine. 2-Methylpropanoyl-CoA + Enzyme N6-(dihydrolipoyl)lysine <=> CoA + [Dihydrolipoyllysine-residue (2-methylpropanoyl)transferase] S-(2-methylpropanoyl)dihydrolipoyllysine (R02662, EC 2.3.1.168). Catalysed by 2-oxoisovalerate dehydrogenase E2 component (dihydrolipoyl transacylase): Dbct (126557616).
* Links Enzyme N6-(dihydrolipoyl)lysine + (S)-2-Methylbutanoyl-CoA and [Dihydrolipoyllysine-residue (2-methylpropanoyl)transferase] S-(2-methylbutanoyl)dihydrolipoyllysine. (S)-2-Methylbutanoyl-CoA + Enzyme N6-(dihydrolipoyl)lysine <=> CoA + [Dihydrolipoyllysine-residue (2-methylpropanoyl)transferase] S-(2-methylbutanoyl)dihydrolipoyllysine (R03174, EC 2.3.1.168). Catalysed by 2-oxoisovalerate dehydrogenase E2 component (dihydrolipoyl transacylase): Dbct.
* Links Enzyme N6-(dihydrolipoyl)lysine + 3-Methylbutanoyl-CoA and [Dihydrolipoyllysine-residue (2-methylpropanoyl)transferase] S-(3-methylbutanoyl)dihydrolipoyllysine. 3-Methylbutanoyl-CoA + Enzyme N6-(dihydrolipoyl)lysine <=> CoA + [Dihydrolipoyllysine-residue (2-methylpropanoyl)transferase] S-(3-methylbutanoyl)dihydrolipoyllysine (R04097, EC 2.3.1.168). Catalysed by 2-oxoisovalerate dehydrogenase E2 component (dihydrolipoyl transacylase): Dbct.
* 2-Oxoglutarate + Thiamin diphosphate => 3-Carboxy-1-hydroxypropyl-ThPP. 2-Oxoglutarate + Thiamin diphosphate <=> 3-Carboxy-1-hydroxypropyl-ThPP + CO2 (R00621, EC 1.2.4.2). Catalysed by 2-oxoglutarate dehydrogenase E1 component: Nc73EF (126561502).
* 3-Carboxy-1-hydroxypropyl-ThPP + Enzyme N6-(lipoyl)lysine <=> [Dihydrolipoyllysine-residue succinyltransferase] S-succinyldihydrolipoyllysine + Thiamin diphosphate (R03316, EC 1.2.4.2). Catalysed by 2-oxoglutarate dehydrogenase E1 component: Nc73EF.
* Links Thiamin diphosphate + 3-Methyl-2-oxobutanoic acid and 2-Methyl-1-hydroxypropyl-ThPP. 3-Methyl-2-oxobutanoic acid + Thiamin diphosphate <=> 2-Methyl-1-hydroxypropyl-ThPP + CO2 (R07599, EC 1.2.4.4). Catalysed by 2-oxoisovalerate dehydrogenase E1 component subunit alpha: BckdhA (126560128); 2-oxoisovalerate dehydrogenase E1 component subunit beta: BckdhB (126562492).
* Links 2-Methyl-1-hydroxypropyl-ThPP + Enzyme N6-(lipoyl)lysine and Thiamin diphosphate + [Dihydrolipoyllysine-residue (2-methylpropanoyl)transferase] S-(2-methylpropanoyl)dihydrolipoyllysine. 2-Methyl-1-hydroxypropyl-ThPP + Enzyme N6-(lipoyl)lysine <=> [Dihydrolipoyllysine-residue (2-methylpropanoyl)transferase] S-(2-methylpropanoyl)dihydrolipoyllysine + Thiamin diphosphate (R07600, EC 1.2.4.4). Catalysed by 2-oxoisovalerate dehydrogenase E1 component subunit alpha: BckdhA; 2-oxoisovalerate dehydrogenase E1 component subunit beta: BckdhB.
* Links Thiamin diphosphate + 4-Methyl-2-oxopentanoate and 3-Methyl-1-hydroxybutyl-ThPP. 4-Methyl-2-oxopentanoate + Thiamin diphosphate <=> 3-Methyl-1-hydroxybutyl-ThPP + CO2 (R07601, EC 1.2.4.4). Catalysed by 2-oxoisovalerate dehydrogenase E1 component subunit alpha: BckdhA; 2-oxoisovalerate dehydrogenase E1 component subunit beta: BckdhB.
* Links 3-Methyl-1-hydroxybutyl-ThPP + Enzyme N6-(lipoyl)lysine and Thiamin diphosphate + [Dihydrolipoyllysine-residue (2-methylpropanoyl)transferase] S-(3-methylbutanoyl)dihydrolipoyllysine. 3-Methyl-1-hydroxybutyl-ThPP + Enzyme N6-(lipoyl)lysine <=> [Dihydrolipoyllysine-residue (2-methylpropanoyl)transferase] S-(3-methylbutanoyl)dihydrolipoyllysine + Thiamin diphosphate (R07602, EC 1.2.4.4). Catalysed by 2-oxoisovalerate dehydrogenase E1 component subunit alpha: BckdhA; 2-oxoisovalerate dehydrogenase E1 component subunit beta: BckdhB.
* Links Thiamin diphosphate + (S)-3-Methyl-2-oxopentanoic acid and 2-Methyl-1-hydroxybutyl-ThPP. (S)-3-Methyl-2-oxopentanoic acid + Thiamin diphosphate <=> 2-Methyl-1-hydroxybutyl-ThPP + CO2 (R07603, EC 1.2.4.4). Catalysed by 2-oxoisovalerate dehydrogenase E1 component subunit alpha: BckdhA; 2-oxoisovalerate dehydrogenase E1 component subunit beta: BckdhB.
* Links 2-Methyl-1-hydroxybutyl-ThPP + Enzyme N6-(lipoyl)lysine and Thiamin diphosphate + [Dihydrolipoyllysine-residue (2-methylpropanoyl)transferase] S-(2-methylbutanoyl)dihydrolipoyllysine. 2-Methyl-1-hydroxybutyl-ThPP + Enzyme N6-(lipoyl)lysine <=> [Dihydrolipoyllysine-residue (2-methylpropanoyl)transferase] S-(2-methylbutanoyl)dihydrolipoyllysine + Thiamin diphosphate (R07604, EC 1.2.4.4). Catalysed by 2-oxoisovalerate dehydrogenase E1 component subunit alpha: BckdhA; 2-oxoisovalerate dehydrogenase E1 component subunit beta: BckdhB.
* Thiamin diphosphate + 2-Oxoadipate => 4-Carboxy-1-hydroxybutyryl-ThPP. 2-Oxoadipate + Thiamin diphosphate <=> 4-Carboxy-1-hydroxybutyryl-ThPP + CO2 (R13166, EC 1.2.4.-). Catalysed by 2-oxoadipate dehydrogenase E1 component: 126567971.
* 4-Carboxy-1-hydroxybutyryl-ThPP + Enzyme N6-(lipoyl)lysine <=> [Dihydrolipoyllysine-residue succinyltransferase] S-glutaryldihydrolipoyllysine + Thiamin diphosphate (R13167, EC 1.2.4.-). Catalysed by 2-oxoadipate dehydrogenase E1 component: 126567971.
* [Dihydrolipoyllysine-residue succinyltransferase] S-glutaryldihydrolipoyllysine => Enzyme N6-(dihydrolipoyl)lysine + Glutaryl-CoA. Glutaryl-CoA + Enzyme N6-(dihydrolipoyl)lysine <=> CoA + [Dihydrolipoyllysine-residue succinyltransferase] S-glutaryldihydrolipoyllysine (R02571, EC 2.3.1.61). Catalysed by 2-oxoglutarate dehydrogenase E2 component (dihydrolipoamide succinyltransferase): 126557861.
* [Dihydrolipoyllysine-residue succinyltransferase] S-succinyldihydrolipoyllysine => Succinyl-CoA + Enzyme N6-(dihydrolipoyl)lysine. Succinyl-CoA + Enzyme N6-(dihydrolipoyl)lysine <=> CoA + [Dihydrolipoyllysine-residue succinyltransferase] S-succinyldihydrolipoyllysine (R02570, EC 2.3.1.61). Catalysed by 2-oxoglutarate dehydrogenase E2 component (dihydrolipoamide succinyltransferase): 126557861.
* Lipoyl-AMP => Enzyme N6-(lipoyl)lysine. Lipoyl-AMP + Lipoyl-carrier protein E2 <=> Enzyme N6-(lipoyl)lysine + AMP (R12450). Catalysed by lipoyltransferase 1: Lipt1.

The pathway described above: Lipoic acid metabolism - Anopheles maculipalpis
KEGG pathway amap00785
Class: Metabolism > Metabolism of cofactors and vitamins

[Modules complete in this genome]
* Glycine cleavage system (M00621)
* Pyruvate oxidation, pyruvate => acetyl-CoA (M00307)
* Lipoic acid biosynthesis, eukaryotes, octanoyl-ACP => dihydrolipoyl-H (M00882)
* Lipoic acid biosynthesis, animals and bacteria, octanoyl-ACP => dihydrolipoyl-H => dihydrolipoyl-E2 (M00883)
